Organism: Kangiella spongicola. Proteins placed by automatic annotation (unreviewed entries).

Sub-pathway: phosphatidylethanolamine from CDP-diacylglycerol
Step 2 of 2: phosphatidylserine decarboxylase (EC 4.1.1.65). Genes: psd (DL796_08445, A0A318D991)
  a 1,2-diacyl-sn-glycero-3-phospho-L-serine + H(+) = a 1,2-diacyl-sn-glycero-3-phosphoethanolamine + CO2 [RHEA:20828]

Pathway: phosphatidylethanolamine biosynthesis (phospholipid metabolism) in Kangiella spongicola.
